glycolipid biosynthesis

Organism: Brachypodium distachyon
Source: BrachyCyc Gramene table (computationally predicted pathway/genome database)

Reactions in order:
1. UDP-α-D-galactose + a 1,2-diacyl-sn-glycerol => a 1,2-diacyl-3-O-(β-D-galactopyranosyl)-sn-glycerol + UDP + H+ (EC 2.4.1.46; 2.4.1.46-RXN)
   enzyme: unnamed (annotated "glycolipid biosynthetic process"), encoded by BRADI3G54387, BRADI3G20020, BRADI4G30600
2. 2 1,2-diacyl-3-O-(β-D-galactopyranosyl)-sn-glycerol => a 1,2-diacyl-sn-glycerol + a 1,2-diacyl-3-O-[β-D-galactosyl-(1→6)-β-D-galactosyl]-sn-glycerol (EC 2.4.1.184; RXN-1226)
   no enzyme is linked to this step in the database
3. a 1,2-diacyl-3-O-(β-D-galactopyranosyl)-sn-glycerol + a 1,2-diacyl-3-O-[β-D-galactosyl-(1→6)-β-D-galactosyl]-sn-glycerol => a trigalactosyldiacylglycerol + a 1,2-diacyl-sn-glycerol (EC 2.4.1.184; RXN-9721)
   no enzyme is linked to this step in the database
4. a 1,2-diacyl-3-O-(β-D-galactopyranosyl)-sn-glycerol + a trigalactosyldiacylglycerol => a tetragalactosyldiacylglycerol + a 1,2-diacyl-sn-glycerol (EC 2.4.1.184; RXN-16635)
   no enzyme is linked to this step in the database
5. UDP-α-D-galactose + a 1,2-diacyl-3-O-(β-D-galactopyranosyl)-sn-glycerol => an α,β-digalactosyldiacylglycerol + UDP + H+ (EC 2.4.1.241; RXN-1225)
   enzyme: unnamed (annotated "biosynthetic process"), encoded by BRADI4G25010, BRADI3G45180, BRADI5G09680
   enzyme: ORF, encoded by BRADI1G69930
   follows step 1

Genes (7): BRADI3G54387, BRADI3G20020, BRADI4G30600, BRADI4G25010, BRADI1G69930, BRADI3G45180, BRADI5G09680

Identifier: PWY-401
Synonyms: galactosylglyceride biosynthesis I; glycosylglyceride biosynthesis
Pathway class: Glycolipid Biosynthesis
Evidence in the reference record: computational

Summary (from the reference record of this pathway):
General Info Phosphoglycerides (phospholipids) are major membrane lipids found in nature which have phosphate as their hydrophilic heads. In contrast, the plant plastid (including chloroplast) membrane only has phosphoglycerides as a minor constituent. Instead, glycosylglycerides (glycolipids) are the main membrane lipids, which have sugars as their hydrophilic heads. There are three important glycosylglycerides: monogalactosyldiacylglycerol (MGDG), digalactosyldiacylglycerol (DGDG), and sulfoquinovosyldiacylglycerol (SQDG, see sulfolipid biosynthesis). Both MGDG and DGDG have galactose as the sugar group and are also known as galactolipids. SQDG has sulfoquinovose as the sugar group and is thus known as sulfolipid. All these glycosylglycerides are synthesized within the chloroplast using diacylglycerol (DAG) as the substrate. In plants, DAG and DAG-derived glycosylglycerides are classified as either prokaryotic or eukaryotic. The prokaryotic pathway uses fatty acids synthesized de novo in plastids. Because of the substrate specificity of plastid acyltransferases, the DAG pool made from the prokaryotic pathway has 16-carbon fatty acids at the sn-2 position of glycerol backbone, and 18-carbon at the sn-1 position. The C18/C16 structure is similar to that of cyanobacteria glycerolipids and is called prokaryotic. In the eukaryotic pathway, fatty acids synthesized in plastids are exported to cytosol, and are used in endoplasmic reticulum for the synthesis of DAG. Because of the substrate specificity of ER isozyme acyltransferases, the DAG pool is highly enriched with 18-carbon fatty acids at sn-1 and sn-2 positions. The C18/C18 structure is only found in eukaryotic lipids, and is thus called eukaryotic. About this pathway In Arabidopsis, MGD1 and DGD1 are responsible for the bulk of MGDG and DGDG biosynthesis, respectively. MGD2, MGD3 and DGD2 are of conditional importance in glycolipid biosynthesis when the plants are under phosphate deprivation. In addition to MGDG and DGDG, under certain circumstances, plants can synthesize higher galactosylated forms of galactoglycerolipids by a galactolipid:galactolipid galactosyltransferase (GGGT). The GGGT activity is not detectable in plants under normal growth conditions. Since GGGT activity also generates a DAG molecule, by providing DAG, it is postulated to be involved in remodeling of MGDG or triacylglycerol biosynthesis in extreme conditions.
